Pathway: Biotin metabolism - Myxocyprinus asiaticus (Chinese sucker)
KEGG pathway masi00780
Organism: Myxocyprinus asiaticus (Chinese sucker) (Eukaryotes > Animals > Fishes > Cypriniformes)
Genes are placed on KEGG's reference pathway by orthology. The organism may not use every step.
Class: Metabolism > Metabolism of cofactors and vitamins

## Reactions
  Malonyl-[acp] methyl ester => 3-Ketoglutaryl-[acp] methyl ester. Malonyl-[acp] methyl ester + Malonyl-[acyl-carrier protein] <=> 3-Ketoglutaryl-[acp] methyl ester + CO2 + Acyl-carrier protein (R10115, EC 2.3.1.179). Catalysed by 3-oxoacyl-[acyl-carrier-protein] synthase II: oxsm (127425239).
  Glutaryl-[acp] methyl ester => 3-Ketopimeloyl-[acp] methyl ester. Glutaryl-[acp] methyl ester + Malonyl-[acyl-carrier protein] <=> 3-Ketopimeloyl-[acp] methyl ester + CO2 + Acyl-carrier protein (R10119, EC 2.3.1.179). Catalysed by 3-oxoacyl-[acyl-carrier-protein] synthase II: oxsm.
  Biotin => Biotinyl-5'-AMP. ATP + Biotin <=> Diphosphate + Biotinyl-5'-AMP (R01074, EC 6.3.4.10, 6.3.4.11, 6.3.4.15, 6.3.4.9). Catalysed by biotin---protein ligase: 127432710.
  Biotinyl-5'-AMP => Holo-[carboxylase]. Biotinyl-5'-AMP + Apo-[carboxylase] <=> AMP + Holo-[carboxylase] (R05145, EC 6.3.4.10, 6.3.4.11, 6.3.4.15, 6.3.4.9). Catalysed by biotin---protein ligase: 127432710.
  Biocytin => L-Lysine + Biotin. Biocytin + H2O <=> Biotin + L-Lysine (R01077, EC 3.5.1.12). Catalysed by biotinidase: 127420874.
